Organism: Salinicoccus kekensis. Proteins placed by automatic annotation (unreviewed entries).

Sub-pathway: L-serine from 3-phospho-D-glycerate
Step 1 of 3: phosphoglycerate dehydrogenase (EC 1.1.1.95); 2-oxoglutarate reductase (EC 1.1.1.399). Genes: SAMN05878391_1549 (A0A285UJZ8)
  (2R)-3-phosphoglycerate + NAD(+) = 3-phosphooxypyruvate + NADH + H(+) [RHEA:12641]
  (R)-2-hydroxyglutarate + NAD(+) = 2-oxoglutarate + NADH + H(+) [RHEA:49612]

Pathway: L-serine biosynthesis (amino-acid biosynthesis) in Salinicoccus kekensis.
